# Taurine and hypotaurine metabolism - Dalotia coriaria (greenhouse rove beetle)
KEGG pathway dcor00430
Organism: Dalotia coriaria (greenhouse rove beetle) (Eukaryotes > Animals > Insects > Coleoptera)
The steps and any description are KEGG's general ones. This genome's genes are matched to them by orthology.
Only part of this genome's gene assignments is listed here.
Class: Metabolism > Metabolism of other amino acids

[Reactions]
L-Cysteate => Taurine. L-Cysteate <=> Taurine + CO2 (R01682, EC 4.1.1.15). Catalysed by glutamate decarboxylase: Gad1 (135799235).
3-Sulfino-L-alanine => Hypotaurine. 3-Sulfino-L-alanine <=> Hypotaurine + CO2 (R02466, EC 4.1.1.15). Catalysed by glutamate decarboxylase: Gad1.
